Organism: Daucus carota

Inferred computationally, by protein orthology, from the curated rice pathway; names of forms and residue numbers follow that pathway's proteins.

Steps, following the curated links (steps without a link are placed after those that make their inputs):

Step 1. Phenylalanine ammonia-lyase
Equation: L-Phe => NH3 + trans-cinnamate
Takes place in: cytosol
Enzyme or catalyst: Homologues of phenylalanine ammonia-lyase (LOC_OS04G43760.1), phenylalanine ammonia-lyase activity (EC 4.3.1.24)
Where:
  L-Phe = L-phenylalanine zwitterion
  trans-cinnamate = trans-cinnamic acid
  Homologues of phenylalanine ammonia-lyase (LOC_OS04G43760.1) = any of LOC108223317, LOC108217754, LOC108227736
Follows, from another pathway: aromatic amino acid transferase
Leads to: step 2

Step 2. Trans-cinnamate 4-monooxygenase
Equation: trans-cinnamate + O2 + NADPH + H+ => H2O + NADP+ + 4-coumarate
Takes place in: cytosol
Enzyme or catalyst: Trans-cinnamate 4-monooxygenase., trans-cinnamate 4-monooxygenase activity (EC 1.14.14.91)
Where:
  4-coumarate = trans-4-coumaric acid
  Trans-cinnamate 4-monooxygenase. = any of Homologues of cytochrome P450 (LOC_OS05G25640.1), LOC108223289
  Homologues of cytochrome P450 (LOC_OS05G25640.1) = any of LOC108223289, LOC108197548

Step 3. ferulate+coenzyme A+ATP->feruloyl-CoA+AMP+diphosphate
Equation: ATP + CoA-SH + ferulate => AMP + PPi + feruloyl-CoA
Takes place in: cytosol
Enzyme or catalyst: Homologues of 4 coumarate-CoA ligase like 1 (LOC_OS08G14760.1), CoA-ligase activity
Where:
  CoA-SH = coenzyme A(4-)
  ferulate = trans-ferulic acid
  feruloyl-CoA = trans-feruloyl-CoA
  Homologues of 4 coumarate-CoA ligase like 1 (LOC_OS08G14760.1) = any of LOC108193321, LOC108227923

Step 4. caffeate+coenzyme A+ATP->caffeoyl-CoA+AMP+diphosphate
Equation: ATP + CoA-SH + caffeate => AMP + PPi + caffeoyl-CoA
Takes place in: cytosol
Enzyme or catalyst: Homologues of 4 coumarate-CoA ligase like 1 (LOC_OS08G14760.1), CoA-ligase activity
Where:
  caffeate = cis-caffeic acid

Participating genes (7): LOC108193321, LOC108197548, LOC108217754, LOC108223289, LOC108223317, LOC108227736, LOC108227923

Name of the pathway: Suberin biosynthesis
Plant Reactome R-DCA-1119418; GO: suberin biosynthetic process (GO:0010345)

Part of: Secondary metabolism